A KEGG organism pathway
Organism: Rickettsia africae (Prokaryotes > Bacteria > Alphaproteobacteria > Rickettsia)
Projected from a reference pathway through KEGG orthologs, so not all of it need apply to this organism.

[Reactions]
- N-Acetyl-alpha-D-glucosamine 1-phosphate => UDP-N-acetyl-alpha-D-glucosamine. UTP + N-Acetyl-alpha-D-glucosamine 1-phosphate <=> Diphosphate + UDP-N-acetyl-alpha-D-glucosamine (R00416, EC 2.7.7.23). Catalysed by UDP-N-acetylglucosamine pyrophosphorylase: glmU (RAF_ORF0718).
- UDP-N-acetyl-alpha-D-glucosamine => UDP-N-acetyl-3-(1-carboxyvinyl)-D-glucosamine. Phosphoenolpyruvate + UDP-N-acetyl-alpha-D-glucosamine <=> UDP-N-acetyl-3-(1-carboxyvinyl)-D-glucosamine + Orthophosphate (R00660, EC 2.5.1.7). Catalysed by UDP-N-acetylglucosamine 1-carboxyvinyltransferase: murA (RAF_ORF0800).
- UDP-N-acetyl-3-(1-carboxyvinyl)-D-glucosamine => UDP-N-acetylmuramate. UDP-N-acetylmuramate + NAD+ <=> UDP-N-acetyl-3-(1-carboxyvinyl)-D-glucosamine + NADH + H+ (R03191, EC 1.3.1.98). Catalysed by UDP-N-acetylmuramate dehydrogenase: murB (RAF_ORF0309).
- UDP-N-acetyl-3-(1-carboxyvinyl)-D-glucosamine => UDP-N-acetylmuramate. UDP-N-acetylmuramate + NADP+ <=> UDP-N-acetyl-3-(1-carboxyvinyl)-D-glucosamine + NADPH + H+ (R03192, EC 1.3.1.98). Catalysed by UDP-N-acetylmuramate dehydrogenase: murB.
- UDP-glucose => UDP-glucuronate. UDP-glucose + H2O + 2 NAD+ <=> UDP-glucuronate + 2 NADH + 2 H+ (R00286, EC 1.1.1.22). Catalysed by UDPglucose 6-dehydrogenase: udg (RAF_ORF1104).
- D-Mannose 6-phosphate <=> D-Mannose 1-phosphate (R01818, EC 5.4.2.8). Catalysed by phosphomannomutase: exoC (RAF_ORF0603).
- UDP-glucose <=> UDP-alpha-D-galactose (R00291, EC 5.1.3.2). Catalysed by UDP-glucose 4-epimerase: capD (RAF_ORF0426).
- UDP-N-acetyl-alpha-D-glucosamine <=> UDP-N-acetyl-D-mannosamine (R00420, EC 5.1.3.14). Catalysed by UDP-N-acetylglucosamine 2-epimerase (non-hydrolysing): rffE (RAF_ORF0427).

The pathway described above: Amino sugar and nucleotide sugar metabolism - Rickettsia africae
KEGG pathway raf00520
Class: Metabolism > Glycan biosynthesis and metabolism
